A KEGG organism pathway
Organism: Chryseobacterium shandongense (Prokaryotes > Bacteria > Bacteroidota > Chryseobacterium)
Projected from a reference pathway through KEGG orthologs, so not all of it need apply to this organism.

## Reaction sequence 1
Step 1: D-Galactose <=> alpha-D-Galactose (R10619, EC 5.1.3.3). Catalysed by aldose 1-epimerase: EG350_11450.
Step 2: alpha-D-Galactose => alpha-D-Galactose 1-phosphate. ATP + alpha-D-Galactose <=> ADP + alpha-D-Galactose 1-phosphate (R01092, EC 2.7.1.6). Catalysed by galactokinase: galK (EG350_11395).
Step 3: alpha-D-Galactose 1-phosphate + UDP-glucose <=> UDP-alpha-D-galactose + D-Glucose 1-phosphate. UDP-glucose + alpha-D-Galactose 1-phosphate <=> D-Glucose 1-phosphate + UDP-alpha-D-galactose (R00955, EC 2.7.7.12). Catalysed by UDPglucose--hexose-1-phosphate uridylyltransferase: EG350_11390.
Step 4: UDP-alpha-D-galactose <=> UDP-glucose. UDP-glucose <=> UDP-alpha-D-galactose (R00291, EC 5.1.3.2). Catalysed by UDP-glucose 4-epimerase: galE (EG350_12430).

## Further reactions
* UDP-alpha-D-galactose <=> UDP-alpha-D-galactofuranose (R00505, EC 5.4.99.9). Catalysed by UDP-galactopyranose mutase: glf (EG350_12120).
* D-Tagatose 6-phosphate <=> D-Tagatose 1,6-bisphosphate. D-Tagatose 6-phosphate + ATP <=> D-Tagatose 1,6-bisphosphate + ADP (R03236, EC 2.7.1.11). Catalysed by 6-phosphofructokinase 1: pfkA (EG350_03095).
* D-Tagatose 6-phosphate <=> D-Tagatose 1,6-bisphosphate. CTP + D-Tagatose 6-phosphate <=> CDP + D-Tagatose 1,6-bisphosphate (R03237, EC 2.7.1.11). Catalysed by 6-phosphofructokinase 1: pfkA.
* D-Tagatose 6-phosphate <=> D-Tagatose 1,6-bisphosphate. UTP + D-Tagatose 6-phosphate <=> UDP + D-Tagatose 1,6-bisphosphate (R03238, EC 2.7.1.11). Catalysed by 6-phosphofructokinase 1: pfkA.
* D-Tagatose 6-phosphate <=> D-Tagatose 1,6-bisphosphate. ITP + D-Tagatose 6-phosphate <=> IDP + D-Tagatose 1,6-bisphosphate (R03239, EC 2.7.1.11). Catalysed by 6-phosphofructokinase 1: pfkA.
* D-Galactose <=> D-Tagatose (R13545, EC 5.3.1.4). Catalysed by L-arabinose isomerase: EG350_11455.
* alpha-D-Glucose <=> alpha-D-Glucose 6-phosphate. ATP + alpha-D-Glucose <=> ADP + alpha-D-Glucose 6-phosphate (R01786, EC 2.7.1.2). Catalysed by glucokinase: EG350_13505; glucokinase: EG350_19505.
* alpha-D-Galactosyl-(1->3)-1D-myo-inositol <=> D-Galactose + myo-Inositol. alpha-D-Galactosyl-(1->3)-1D-myo-inositol + H2O <=> myo-Inositol + D-Galactose (R01194, EC 3.2.1.22). Catalysed by alpha-galactosidase: EG350_11505.
* Raffinose => Sucrose. Raffinose + H2O <=> D-Galactose + Sucrose (R01103, EC 3.2.1.22). Catalysed by alpha-galactosidase: EG350_11505.
* Melibiose => D-Galactose + D-Glucose. Melibiose + H2O <=> D-Galactose + D-Glucose (R01101, EC 3.2.1.22). Catalysed by alpha-galactosidase: EG350_11505.
* Stachyose => D-Galactose + Raffinose. Stachyose + H2O <=> Raffinose + D-Galactose (R03634, EC 3.2.1.22). Catalysed by alpha-galactosidase: EG350_11505.
* D-Gal alpha 1->6D-Gal alpha 1->6D-Glucose => Melibiose + D-Galactose. D-Gal alpha 1->6D-Gal alpha 1->6D-Glucose + H2O <=> D-Galactose + Melibiose (R05549, EC 3.2.1.22). Catalysed by alpha-galactosidase: EG350_11505.
* D-Glucose 1-phosphate <=> alpha-D-Glucose 6-phosphate (R00959, EC 5.4.2.2). Catalysed by phosphoglucomutase: EG350_09695.
* 3-beta-D-Galactosyl-sn-glycerol <=> Glycerol + D-Galactose. 3-beta-D-Galactosyl-sn-glycerol + H2O <=> D-Galactose + Glycerol (R01104, EC 3.2.1.22). Catalysed by alpha-galactosidase: EG350_11505.
* Epimelibiose <=> D-Mannose + D-Galactose. Epimelibiose + H2O <=> D-Mannose + D-Galactose (R01329, EC 3.2.1.22). Catalysed by alpha-galactosidase: EG350_11505.
* Melibiitol <=> D-Sorbitol + D-Galactose. Melibiitol + H2O <=> D-Sorbitol + D-Galactose (R02926, EC 3.2.1.22). Catalysed by alpha-galactosidase: EG350_11505.

Name of this pathway: Galactose metabolism - Chryseobacterium shandongense
KEGG pathway csha00052
Class: Metabolism > Carbohydrate metabolism

## Modules complete in this genome
* Galactose degradation, Leloir pathway, galactose => alpha-D-glucose-1P (M00632)
* UDP-Gal biosynthesis, Gal => UDP-Gal (M00554)
* UDP-Galf biosynthesis, UDP-Glc => UDP-Galf (M01004)
